# Secondary metabolism > terpenoids > carotenoid biosynthesis > carotenes > carotenoid isomerase (CrtISO)

Organism: Daucus carota
Source: MapMan bin assignment (PLAZA 5.0)

Genes assigned to this bin (1):
- DCAR_013459

Identifier: 9.1.6.1.7
Parent bin: Secondary metabolism > terpenoids > carotenoid biosynthesis > carotenes
